Carbohydrate metabolism > nucleotide sugar biosynthesis > UDP-D-glucose 4-epimerase
Chondrus crispus, MapMan bin assignment (Mercator4 X4, Ensembl Plants 39)

Identifier: 3.8.8
Parent bin: Carbohydrate metabolism > nucleotide sugar biosynthesis

Genes assigned to this bin (1):
- CHC_T00009498001 (UDP-glucose 4-epimerase)
